Organism: Arabidopsis thaliana
Source: MapMan bin assignment (PLAZA 5.0)

Genes assigned to this bin (3):
- AT5G41730 (Protein kinase family protein)
- AT1G64300 (Protein kinase family protein)
- AT1G01450 (Protein kinase superfamily protein)

MapMan bin: Protein modification > phosphorylation > TKL protein kinase superfamily > MLK protein kinase families > protein kinase (MLK-I)
Identifier: 18.4.1.31.1
Parent bin: Protein modification > phosphorylation > TKL protein kinase superfamily > MLK protein kinase families
